# ABC transporters - Infirmifilum lucidum
KEGG pathway thel02010
Organism: Infirmifilum lucidum (Prokaryotes > Archaea > Thermoproteota > Infirmifilum)
Projected from a reference pathway through KEGG orthologs, so not all of it need apply to this organism.
Only part of this genome's gene assignments is listed here.
Class: Environmental Information Processing > Membrane transport

## Interactions and regulation (reference wiring, genes placed by orthology)
Orthophosphate is linked to the complex of IG193_02480 [pstB] + pstS (relation type not given).
Tungstate is linked to IG193_01115 [tupC] (relation type not given).
Fe3+ is linked to IG193_08305 [afuC] (relation type not given).
Galactose oligosaccharide/Cyclomaltodextrin/Maltodextrin is linked to IG193_01250 [ganQ] (relation type not given).
Biotin is linked to IG193_02805 [ecfA1]/IG193_08045 [ecfA1] (relation type not given).
Inositol 1-phosphate is linked to IG193_01425 [inoF] (relation type not given).

## Genes
IG193_08305: ABC transporter ATP-binding protein [K02010; EC 7.2.2.7]
IG193_02480: phosphate ABC transporter ATP-binding protein [K02036; EC 7.3.2.1]
pstS (IG193_02465): phosphate transport system substrate-binding protein [K02040]
IG193_01115: ATP-binding cassette domain-containing protein [K06857; EC 7.3.2.6]
IG193_01250: ABC transporter permease subunit [K15772]
IG193_02805: ABC transporter ATP-binding protein [K16786; EC 7.-.-.-]
IG193_08045: ABC transporter ATP-binding protein [K16786; EC 7.-.-.-]
IG193_01425: sugar ABC transporter permease [K17238]
